Ubiquinone and other terpenoid-quinone biosynthesis in Psychrobacter glaciei
Subsystem of Psychrobacter_glaciei_S31_bc26__testmultiplegenomes_RAST_fbamodel_SEED_model (TheMEMOLab/SalmonMicrobialGenomeAtlas_SMGA), a genome-scale metabolic model of Psychrobacter glaciei. It holds 15 reactions and 12 genes.
The model file names no subsystems; reactions are grouped by the subsystem or pathway that their identifiers have in BiGG, VMH, KEGG or MetaCyc, so a group may be only a fragment of its pathway.

reaction | equation | compartment | EC | gene rule | PMID
rxn00527_c0: L-Tyrosine:2-oxoglutarate aminotransferase | 2-Oxoglutarate + L-Tyrosine <-> L-Glutamate + p-hydroxyphenylpyruvate | cytosol_0 | 2.6.1.1, 2.6.1.5, 2.6.1.57 | Psychrobacter_glaciei_S31_bc26__testmultiplegenomes.RAST.CDS.1434 or Psychrobacter_glaciei_S31_bc26__testmultiplegenomes.RAST.CDS.1434 or (Psychrobacter_glaciei_S31_bc26__testmultiplegenomes.RAST.CDS.742 or Psychrobacter_glaciei_S31_bc26__testmultiplegenomes.RAST.CDS.1120) or (Psychrobacter_glaciei_S31_bc26__testmultiplegenomes.RAST.CDS.188 and Psychrobacter_glaciei_S31_bc26__testmultiplegenomes.RAST.CDS.1470) or Psychrobacter_glaciei_S31_bc26__testmultiplegenomes.RAST.CDS.756 | -
rxn01827_c0: 4 Hydroxyphenylpyruvate oxygen oxidoreductase hydroxylating decarboxylating | O2 + p-hydroxyphenylpyruvate -> CO2 + Homogentisate | cytosol_0 | 1.13.11.27 | Psychrobacter_glaciei_S31_bc26__testmultiplegenomes.RAST.CDS.1431 | -
rxn00966_c0: chorismate pyruvate-lyase (4-hydroxybenzoate-forming) | Chorismate -> Pyruvate + 4-Hydroxybenzoate | cytosol_0 | 4.1.3.40 | Psychrobacter_glaciei_S31_bc26__testmultiplegenomes.RAST.CDS.2328 | -
rxn05034_c0: solanesyl-diphosphate:4-hydroxybenzoate nonaprenyltransferase | 4-Hydroxybenzoate + Solanesyl diphosphate -> PPi + H+ + Nonaprenyl-4-hydroxybenzoate | cytosol_0 | 2.5.1.39 | Psychrobacter_glaciei_S31_bc26__testmultiplegenomes.RAST.CDS.416 | -
rxn03893_c0: all trans octaprenyl diphosphate 4 hydroxybenzoate 3 octaprenyltransferase | 4-Hydroxybenzoate + Farnesylfarnesylgeraniol -> PPi + H+ + 3-Octaprenyl-4-hydroxybenzoate | cytosol_0 | 2.5.1.-, 2.5.1.39 | Psychrobacter_glaciei_S31_bc26__testmultiplegenomes.RAST.CDS.416 | -
rxn03393_c0: 3 octaprenyl 4 hydroxybenzoate carboxy lyase | H+ + 3-Octaprenyl-4-hydroxybenzoate -> CO2 + 2-Octaprenylphenol | cytosol_0 | 4.1.1.- | unknown gene | -
rxn03394_c0: rxn03394 | NADPH + O2 + H+ + 2-Octaprenylphenol -> H2O + NADP + 2-Octaprenyl-6-hydroxyphenol | cytosol_0 | 1.14.13.- | Psychrobacter_glaciei_S31_bc26__testmultiplegenomes.RAST.CDS.1950 | -
rxn03395_c0: S adenosyl L methionine 3 all trans octaprenylbenzene 1 2 diol 2 O methyltransferase | S-Adenosyl-L-methionine + 2-Octaprenyl-6-hydroxyphenol <-> S-Adenosyl-homocysteine + H+ + 2-Octaprenyl-6-methoxyphenol | cytosol_0 | 2.1.1.222 | Psychrobacter_glaciei_S31_bc26__testmultiplegenomes.RAST.CDS.2561 or Psychrobacter_glaciei_S31_bc26__testmultiplegenomes.RAST.CDS.2561 | -
rxn11946_c0: 3-demethylubiquinone-9 3-o-methyltransferase | S-Adenosyl-L-methionine + 2-Octaprenyl-3-methyl-5-hydroxy-6-methoxy-1,4-benzoquinone <-> S-Adenosyl-homocysteine + H+ + Ubiquinone-8 | cytosol_0 | 2.1.1.64 | Psychrobacter_glaciei_S31_bc26__testmultiplegenomes.RAST.CDS.2561 or Psychrobacter_glaciei_S31_bc26__testmultiplegenomes.RAST.CDS.2561 | -
rxn03396_c0: rxn03396 | NADPH + O2 + 2-Octaprenyl-6-methoxyphenol -> H2O + NADP + H+ + 2-Octaprenyl-6-methoxy-1,4-benzoquinone | cytosol_0 | 1.14.13.- | Psychrobacter_glaciei_S31_bc26__testmultiplegenomes.RAST.CDS.1951 | -
rxn03397_c0 | 2-Octaprenyl-6-methoxy-1,4-benzoquinone + S-Adenosyl-L-methionine -> S-Adenosyl-homocysteine + 2-Octaprenyl-3-methyl-6-methoxy-1,4-benzoquinone + H+ | cytosol_0 | 2.1.1.201 | unknown gene | -
rxn04139_c0: 2 Octaprenyl 3 methyl 6 methoxy 1 4 benzoquinone NADPH2 oxygen oxidoreductase | 2-Octaprenyl-3-methyl-6-methoxy-1,4-benzoquinone + NADPH + H+ + O2 -> 2-Octaprenyl-3-methyl-5-hydroxy-6-methoxy-1,4-benzoquinone + H2O + NADP | cytosol_0 | 1.14.13.- | unknown gene | -
rxn02832_c0: 1R 6R 6 hydroxy 2 succinylcyclohexa 2 4 diene 1 carboxylate hydrolyase 2 succinylbenzoate forming | SHCHC -> Succinylbenzoate + H2O | cytosol_0 | 4.2.1.113 | unknown gene | -
rxn02831_c0: O-Succinylbenzoate:CoA ligase (AMP-forming) | ATP + Succinylbenzoate + CoA -> Succinylbenzoyl-CoA + PPi + H+ + AMP | cytosol_0 | 6.2.1.26 | unknown gene | -
rxn01258_c0: Chorismate hydroxymutase | Chorismate -> Isochorismate | cytosol_0 | 5.4.4.2, 5.4.99.6 | unknown gene | -